Chloroalkane and chloroalkene degradation - Aquabacter sp. L1I39
KEGG pathway aqi00625
Organism: Aquabacter sp. L1I39 (Prokaryotes > Bacteria > Alphaproteobacteria > Aquabacter)
Genes are placed on KEGG's reference pathway by orthology. The organism may not use every step.
Class: Metabolism > Xenobiotics biodegradation and metabolism

[Reactions]
* Chloroacetaldehyde => Chloroacetic acid. Chloroacetaldehyde + NAD+ + H2O <=> Chloroacetic acid + NADH + H+ (R05286, EC 1.2.1.3). Catalysed by aldehyde dehydrogenase (NAD+): J5J86_10490, J5J86_17935.
* Chloroacetic acid => Glycolate. Chloroacetic acid + H2O <=> Glycolate + Hydrochloric acid (R05287, EC 3.8.1.2, 3.8.1.3). Catalysed by 2-haloacid dehalogenase: J5J86_05320, J5J86_16135; haloacetate dehalogenase: J5J86_08335, J5J86_08850.
* trans-3-Chloro-2-propene-1-ol => trans-3-Chloroallyl aldehyde. trans-3-Chloro-2-propene-1-ol + NAD+ <=> trans-3-Chloroallyl aldehyde + NADH + H+ (R05233, EC 1.1.1.1). Catalysed by S-(hydroxymethyl)glutathione dehydrogenase / alcohol dehydrogenase: J5J86_12475; alcohol dehydrogenase, propanol-preferring: adhP (J5J86_10190), J5J86_19340.
* trans-3-Chloroallyl aldehyde => trans-3-Chloroacrylic acid. trans-3-Chloroallyl aldehyde + H2O <=> trans-3-Chloroacrylic acid + 2 H+ (R05237, EC 1.2.1.3). Catalysed by aldehyde dehydrogenase (NAD+): J5J86_10490, J5J86_17935.
* cis-3-Chloro-2-propene-1-ol => cis-3-Chloroallyl aldehyde. cis-3-Chloro-2-propene-1-ol + NAD+ <=> cis-3-Chloroallyl aldehyde + NADH + H+ (R05234, EC 1.1.1.1). Catalysed by S-(hydroxymethyl)glutathione dehydrogenase / alcohol dehydrogenase: J5J86_12475; alcohol dehydrogenase, propanol-preferring: adhP, J5J86_19340.
* cis-3-Chloroallyl aldehyde => cis-3-Chloroacrylic acid. cis-3-Chloroallyl aldehyde + H2O <=> cis-3-Chloroacrylic acid + 2 H+ (R05238, EC 1.2.1.3). Catalysed by aldehyde dehydrogenase (NAD+): J5J86_10490, J5J86_17935.
* Acetylene => Ethylene. Acetylene + Reduced ferredoxin + 2 H+ + ATP + H2O <=> Ethylene + Oxidized ferredoxin + ADP + Orthophosphate (R05496, EC 1.18.6.1). Catalysed by nitrogenase molybdenum-iron protein alpha chain: nifD (J5J86_03795); nitrogenase iron protein NifH: nifH (J5J86_03790); nitrogenase molybdenum-iron protein beta chain: nifK (J5J86_03800).
